RNA processing > pre-mRNA splicing > U12-type-intron-specific minor spliceosome > splicing factor (RBM48)
Gossypium hirsutum, MapMan bin assignment (PLAZA 5.0)

Identifier: 16.2.4.4
Parent bin: RNA processing > pre-mRNA splicing > U12-type-intron-specific minor spliceosome

Genes assigned to this bin (4):
- Gohir.D08G021700
- Gohir.D05G347832
- Gohir.D01G149500
- Gohir.A01G162200
